Organism: Actinidia chinensis
Source: MapMan bin assignment (PLAZA 5.0)

Genes assigned to this bin (1):
- Actinidia37471

MapMan bin: Chromatin organisation > nucleosome remodeling > ETL1 chromatin remodeling complex > ATPase component Etl1
Identifier: 12.4.6.1
Parent bin: Chromatin organisation > nucleosome remodeling > ETL1 chromatin remodeling complex
